Organism: Trypanosoma cruzi strain CL Brener. Proteins placed by automatic annotation (unreviewed entries).

Member: diphosphomevalonate decarboxylase (EC 4.1.1.33). Genes: Tc00.1047053511281.40 (Q4D9Z9), Tc00.1047053507993.330 (Q4E1U8)
  (R)-5-diphosphomevalonate + ATP = isopentenyl diphosphate + ADP + CO2 + phosphate [RHEA:23732]

Pathway: cholesterol biosynthesis (steroid biosynthesis) in Trypanosoma cruzi strain CL Brener.
